Clusters of the STRING functional association network
Organism: Streptomyces lincolnensis

Mixed, incl. GPN-loop GTPase, and Histidine phosphotransfer kinase activity: ANS63809.1, ANS63811.1, ANS63812.1, ANS63813.1, ANS65783.1, ANS65784.1, ANS65785.1, ANS65786.1, ANS68203.1, ANS68204.1, ANS68205.1, ANS68206.1, ANS68207.1, ANS68208.1, ANS68209.1, ANS68210.1
Mixed, incl. Histidine phosphotransfer kinase activity, and Conserved hypothetical ATP binding protein: ANS65783.1, ANS65784.1, ANS65785.1, ANS65786.1, ANS68207.1, ANS68208.1, ANS68209.1, ANS68210.1
Mixed, incl. Histidine phosphotransfer kinase activity, and Protein of unknown function (DUF742): ANS69442.1, ANS69443.1, ANS69444.1, ANS69445.1, ANS69446.1
DNA ligase activity, and Base excision repair: ligA, ANS62598.1, ANS62631.1, ANS62841.1, lig, ANS63701.1, ung-2, nfo, ANS65827.1, nth, ANS67026.1, ku, ANS67939.1, ligA-2, ANS68891.1, ANS68892.1, ANS69024.1, ANS69077.1, ANS69140.1, ANS69364.1, ANS69365.1
Mixed, incl. Peptidase inhibitor activity, and Nitrate and nitrite sensing: ANS67919.1, ANS67920.1, ANS67921.1, ANS67922.1, ANS67923.1
DNA ligase activity: ligA, ANS62598.1, ANS62631.1, ANS62841.1, lig, ku, ANS67939.1, ligA-2, ANS69140.1, ANS69364.1, ANS69365.1
Mixed, incl. Protein of unknown function (DUF742), and Conserved hypothetical ATP binding protein: ANS64056.1, ANS64057.1, ANS64058.1, ANS64059.1, ANS64060.1
S-adenosyl methyltransferase, and Domain of unknown function DUF5753: ANS63474.1, ANS63475.1, ANS64512.1, ANS64513.1, ANS64896.1, ANS64897.1, ANS65501.1, ANS65709.1, ANS65911.1, ANS66587.1, ANS66964.1, ANS66966.1, ANS67063.1, ANS67144.1, ANS67145.1, ANS67917.1, ANS68370.1, ANS68752.1, ANS68917.1, ANS69179.1, ANS69459.1, ANS69472.1, ANS69610.1, ANS69976.1, ANS70069.1, ANS70070.1, ANS70071.1, ANS70298.1, ANS70299.1, ANS70300.1, ANS70459.1
S-adenosyl methyltransferase, and Domain of unknown function DUF5753: ANS63474.1, ANS64512.1, ANS64513.1, ANS65501.1, ANS65709.1, ANS65911.1, ANS66587.1, ANS66964.1, ANS67144.1, ANS67145.1, ANS67917.1, ANS68370.1, ANS68752.1, ANS68917.1, ANS69179.1, ANS69459.1, ANS69472.1, ANS69610.1, ANS70069.1, ANS70070.1, ANS70071.1, ANS70298.1, ANS70299.1, ANS70300.1, ANS70459.1
Non-homologous end-joining, and Lig-like, OB-fold domain: ANS62598.1, ANS62631.1, ANS62841.1, ku, ANS67939.1, ANS69140.1
S-adenosyl methyltransferase, and Domain of unknown function DUF5753: ANS64512.1, ANS64513.1, ANS65709.1, ANS65911.1, ANS66587.1, ANS66964.1, ANS67144.1, ANS67145.1, ANS68370.1, ANS68917.1, ANS69459.1, ANS69472.1, ANS70069.1, ANS70070.1, ANS70071.1, ANS70298.1, ANS70299.1, ANS70300.1, ANS70459.1
Mixed, incl. S-adenosyl methyltransferase, and Regulation of secretion: ANS64512.1, ANS64513.1, ANS65709.1, ANS68370.1, ANS69459.1, ANS69472.1, ANS70069.1, ANS70070.1, ANS70071.1, ANS70298.1, ANS70299.1, ANS70300.1
S-adenosyl methyltransferase, and Domain of unknown function DUF397: ANS65709.1, ANS68370.1, ANS69459.1, ANS70069.1, ANS70070.1, ANS70071.1
Domain of unknown function DUF397, and Domain of unknown function DUF5753: ANS65911.1, ANS66964.1, ANS67144.1, ANS67145.1, ANS70459.1
ComB-like, and Domain of unknown function DUF397: ANS67303.1, ANS67304.1, ANS67305.1, ANS67306.1, ANS67613.1
Mixed, incl. Phosphopantothenate--cysteine ligase activity, and Glycosyltransferase Family 4: ANS66763.1, ANS66765.1, ANS66770.1, ANS66771.1, ANS66772.1
Mixed, incl. Glucose/Sorbosone dehydrogenase, and Sporulation: ANS62351.1, ANS62352.1, ANS62353.1, ANS65502.1, ANS65503.1, ANS65504.1
Mostly uncharacterized, incl. Response to virus, and CAAX-box protein processing: ANS62343.1, ANS62344.1, ANS63057.1, ANS63058.1, ANS63288.1, ANS63292.1, ANS63872.1, ANS63873.1, ANS64050.1, ANS64051.1, ANS64052.1, ANS64180.1, ANS64848.1, ANS65028.1, ANS66697.1, ANS66698.1, ANS66699.1, ANS66700.1, ANS66701.1, ANS66702.1, ANS66704.1, ANS66751.1, ANS66752.1, ANS68523.1, ANS68693.1, ANS69492.1, ANS69623.1, ANS70393.1, ANS70707.1, ANS70785.1
Mostly uncharacterized, incl. CAAX-box protein processing, and DNA methylation on adenine: ANS63057.1, ANS63058.1, ANS63288.1, ANS63292.1, ANS63872.1, ANS63873.1, ANS64050.1, ANS64051.1, ANS64052.1, ANS64180.1, ANS64848.1, ANS65028.1, ANS66704.1, ANS66751.1, ANS66752.1, ANS68523.1, ANS68693.1, ANS69492.1, ANS69623.1, ANS70707.1, ANS70785.1
Mixed, incl. CAAX-box protein processing, and DNA methylation on adenine: ANS63288.1, ANS63292.1, ANS63872.1, ANS63873.1, ANS64180.1, ANS64848.1, ANS66704.1, ANS66751.1, ANS66752.1, ANS68523.1, ANS69492.1, ANS69623.1, ANS70707.1, ANS70785.1
Mixed, incl. DNA methylation on adenine, and NACHT nucleoside triphosphatase: ANS63292.1, ANS64180.1, ANS64848.1, ANS66751.1, ANS66752.1, ANS69623.1
Mixed, incl. CAAX-box protein processing, and Zinc-dependent metalloprotease: ANS63288.1, ANS63872.1, ANS63873.1, ANS66704.1, ANS69492.1, ANS70707.1
Mostly uncharacterized, incl. Helix-turn-helix domain: ANS63057.1, ANS63058.1, ANS64050.1, ANS64051.1, ANS64052.1, ANS65028.1, ANS68693.1
Mixed, incl. Protein-glutamine gamma-glutamyltransferase TgpA, N-terminal, and Protein of unknown function DUF58: ANS66698.1, ANS66699.1, ANS66700.1, ANS66701.1, ANS66702.1
Base excision repair: ANS63701.1, ung-2, nfo, ANS65827.1, nth, ANS67026.1, ANS68891.1, ANS68892.1, ANS69024.1, ANS69077.1
Mixed, incl. Branched-chain amino acid transport, AzlD, and Branched-chain amino acid transport, permease: ANS65258.1, ANS67149.1, ANS67150.1, ANS67151.1, ANS67152.1, ANS68392.1, ANS68393.1, ANS68394.1, ANS68395.1, ANS68396.1, ANS68397.1, ANS68398.1, ANS68399.1
Mixed, incl. DNA glycosylase/AP lyase, zinc finger domain, DNA-binding site, and Branched-chain amino acid transport, AzlD: ANS65258.1, ANS68392.1, ANS68393.1, ANS68394.1, ANS68395.1, ANS68396.1
AP endonuclease 1, and Helix-hairpin-helix motif: ung-2, nfo, ANS65827.1, nth, ANS69024.1
Mixed, incl. HNH endonuclease, and Thioredoxin-like fold: ANS64279.1, ANS64280.1, ANS64282.1, ANS64618.1, ANS64619.1, ANS64620.1, ANS64621.1
Mixed, incl. N-acylphosphatidylethanolamine-specific phospholipase D activity, and Rv2714-like: ANS63499.1, ANS63500.1, ANS63732.1, ANS63734.1, ANS64536.1, ANS66583.1, ANS67449.1, ANS69165.1, ANS69166.1, ANS69167.1, ANS69435.1, ANS69437.1, ANS69440.1, ANS70030.1, ANS70207.1
Mixed, incl. Rv2714-like, and Spermidine metabolic process: ANS63499.1, ANS63500.1, ANS63732.1, ANS63734.1, ANS64536.1, ANS66583.1, ANS70030.1, ANS70207.1
Mixed, incl. N-acylphosphatidylethanolamine-specific phospholipase D activity, and LysM domain: ANS67449.1, ANS69165.1, ANS69166.1, ANS69167.1, ANS69435.1, ANS69437.1, ANS69440.1
Mostly uncharacterized, incl. Domain of unknown function DUF1996, and Integrase-like, catalytic domain superfamily: ANS62444.1, ANS62802.1, ANS63523.1, ANS64184.1, ANS64185.1, ANS64186.1, ANS64187.1, ANS64188.1, ANS64189.1, ANS64417.1, ANS64772.1, ANS65103.1, ANS65109.1, ANS65192.1, ANS65193.1, ANS65214.1, ANS65215.1, ANS65335.1, ANS65336.1, ANS65551.1, ANS65580.1, ANS65582.1, ANS65583.1, ANS65584.1, ANS65585.1, ANS65586.1, ANS66078.1, ANS66625.1, ANS67378.1, ANS67602.1, ANS67965.1, ANS68188.1, ANS68518.1, ANS68673.1, ANS68893.1, ANS68894.1, ANS69262.1, ANS69263.1, ANS69264.1, ANS69265.1, ANS69266.1, ANS69267.1, ANS69609.1, ANS69672.1, ANS69998.1, ANS69999.1, ANS70028.1, ANS70203.1, ANS70225.1, ANS70234.1, ANS70236.1
Mostly uncharacterized, incl. Domain of unknown function DUF1996, and Domain of unknown function DUF4142: ANS62444.1, ANS62802.1, ANS64184.1, ANS64185.1, ANS64186.1, ANS64187.1, ANS64188.1, ANS64189.1, ANS64772.1, ANS65109.1, ANS65192.1, ANS65193.1, ANS65551.1, ANS65580.1, ANS65582.1, ANS65583.1, ANS65584.1, ANS65585.1, ANS65586.1, ANS66625.1, ANS67378.1, ANS67602.1, ANS68188.1, ANS68673.1, ANS68893.1, ANS68894.1, ANS69262.1, ANS69263.1, ANS69264.1, ANS69265.1, ANS69266.1, ANS69267.1, ANS69609.1, ANS69672.1, ANS70028.1, ANS70203.1, ANS70225.1
Mixed, incl. Domain of unknown function DUF1996, and Domain of unknown function DUF4142: ANS62444.1, ANS62802.1, ANS64772.1, ANS65109.1, ANS65192.1, ANS65193.1, ANS65580.1, ANS65582.1, ANS65583.1, ANS65584.1, ANS65585.1, ANS65586.1, ANS66625.1, ANS67602.1, ANS68188.1, ANS68673.1, ANS69262.1, ANS69263.1, ANS69264.1, ANS69265.1, ANS69266.1, ANS69267.1, ANS69609.1, ANS69672.1, ANS70028.1, ANS70203.1, ANS70225.1
Mixed, incl. Domain of unknown function DUF1996, and Domain of unknown function DUF4142: ANS62444.1, ANS62802.1, ANS64772.1, ANS65109.1, ANS65192.1, ANS65193.1, ANS66625.1, ANS67602.1, ANS68188.1, ANS68673.1, ANS69262.1, ANS69263.1, ANS69264.1, ANS69265.1, ANS69266.1, ANS69267.1, ANS69609.1, ANS69672.1, ANS70028.1, ANS70203.1, ANS70225.1
Mixed, incl. Domain of unknown function DUF1996, and Domain of unknown function DUF4142: ANS62444.1, ANS64772.1, ANS65192.1, ANS65193.1, ANS66625.1, ANS67602.1, ANS68188.1, ANS68673.1, ANS69609.1, ANS69672.1, ANS70028.1, ANS70203.1, ANS70225.1
Mixed, incl. Cellular alkane metabolic process, and Domain of unknown function DUF4142: ANS65192.1, ANS65193.1, ANS66625.1, ANS69609.1, ANS70225.1
Mixed, incl. Domain of unknown function DUF1996, and MEDS domain: ANS62444.1, ANS64772.1, ANS67602.1, ANS68188.1, ANS68673.1, ANS70203.1
Mixed, incl. Lysylphosphatidylglycerol synthase TM region, and Queuosine metabolic process: ANS69263.1, ANS69264.1, ANS69265.1, ANS69266.1, ANS69267.1
